Spermidine biosynthesis in [Eubacterium] siraeum DSM 15702

Class: Amine and polyamine biosynthesis. Proteins placed by automatic annotation (unreviewed entries).

Sub-pathway: spermidine from putrescine
Step 1 of 1: spermidine synthase (EC 2.5.1.16). Genes: speE (EUBSIR_00287, B0MKF2)
  S-adenosyl 3-(methylsulfanyl)propylamine + putrescine = S-methyl-5'-thioadenosine + spermidine + H(+) [RHEA:12721]
